Pathway: Aflatoxin biosynthesis - Coccidioides posadasii
KEGG pathway cpw00254
Organism: Coccidioides posadasii (Eukaryotes > Fungi > Ascomycetes > Eurotiomycetes)
Derived from the reference map by orthology, which does not show that the pathway is active here.
Class: Metabolism > Biosynthesis of other secondary metabolites

Reactions:
- Malonyl-CoA => Norsolorinic acid anthrone. 7 Malonyl-CoA + Hexanoyl-[acp] <=> 7 CoA + Norsolorinic acid anthrone + Acyl-carrier protein + 7 CO2 + 2 H2O (R10239, EC 2.3.1.221). Catalysed by noranthrone synthase: CPC735_062240.
- 1'-Hydroxyversicolorone => Versiconal hemiacetal acetate. 1'-Hydroxyversicolorone + NADPH + H+ + Oxygen <=> Versiconal hemiacetal acetate + NADP+ + H2O (R10477). Catalysed by hydroxyversicolorone monooxygenase: CPC735_012250.
- Acetyl-CoA => Malonyl-CoA. ATP + Acetyl-CoA + HCO3- <=> ADP + Orthophosphate + Malonyl-CoA (R00742, EC 6.4.1.2). Catalysed by acetyl-CoA carboxylase / biotin carboxylase 1: CPC735_054820.
- Versicolorone => Versiconol acetate. Versicolorone + NADPH + H+ + Oxygen <=> Versiconol acetate + NADP+ + H2O (R10478). Catalysed by hydroxyversicolorone monooxygenase: CPC735_012250.
